Various types of N-glycan biosynthesis - Brassica napus (rape)
KEGG pathway bna00513
Organism: Brassica napus (rape) (Eukaryotes > Plants > Eudicots > Mustard family)
The steps and any description are KEGG's general ones. This genome's genes are matched to them by orthology.
Class: Metabolism > Glycan biosynthesis and metabolism

## Reactions
  (Glc)3 (GlcNAc)2 (Man)9 (PP-Dol)1 + Protein asparagine => Dolichyl diphosphate + (Glc)3 (GlcNAc)2 (Man)9 (Asn)1. Protein asparagine + G00008 <=> Dolichyl diphosphate + G00009 (R05976, EC 2.4.99.18). Catalysed by dolichyl-diphosphooligosaccharide---protein glycosyltransferase: 106371793, 106380744, 106386751, 106421161, 106431322, 106434378, 106452261; dolichyl-diphosphooligosaccharide---protein glycosyltransferase subunit 2 (ribophorin II): 106421004, 106421189; dolichyl-diphosphooligosaccharide---protein glycosyltransferase subunit DAD1/OST2: 106364576, 106435230, 106437489; dolichyl-diphosphooligosaccharide---protein glycosyltransferase subunit DDOST/WBP1: 106358496, 106390371; dolichyl-diphosphooligosaccharide---protein glycosyltransferase subunit MAGT1/TUSC3: 106415305; oligosaccharyltransferase complex subunit OSTC: 106388842; transmembrane protein 258: 125590138; dolichyl-diphosphooligosaccharide--protein glycosyltransferase subunit KCP2: 106370128.
  (GlcNAc)2 (Man)9 (Asn)1 => (GlcNAc)2 (Man)8 (Asn)1. H2O + G00011 <=> D-Mannose + G10694 (R06722, EC 3.2.1.209). Catalysed by endoplasmic reticulum Man9GlcNAc2 1,2-alpha-mannosidase: 106361602, 106367368, 106375950, 111212331.
  (GlcNAc)2 (Man)8 (Asn)1 => (GlcNAc)2 (Man)5 (Asn)1. G10694 + 3 H2O <=> G00012 + 3 D-Mannose (R12479, EC 3.2.1.113). Catalysed by mannosyl-oligosaccharide alpha-1,2-mannosidase: 106346055, 106360494, 106389364, 106402118, 106406391, 106421961, 106424479, 106427496, 125603087.
  (GlcNAc)2 (Man)5 (Asn)1 => (GlcNAc)3 (Man)5 (Asn)1. UDP-N-acetyl-D-glucosamine + G00012 <=> UDP + G00013 (R05983, EC 2.4.1.101). Catalysed by alpha-1,3-mannosyl-glycoprotein beta-1,2-N-acetylglucosaminyltransferase: 106433266, 106435542.
  (GlcNAc)3 (Man)3 (Asn)1 => (GlcNAc)4 (Man)3 (Asn)1. UDP-N-acetyl-D-glucosamine + G00014 <=> UDP + G00015 (R05985, EC 2.4.1.143). Catalysed by alpha-1,6-mannosyl-glycoprotein beta-1,2-N-acetylglucosaminyltransferase: 106390604, 106426753, 106439791.
  (GlcNAc)4 (Man)3 (Asn)1 => (GlcNAc)4 (Man)3 (Xyl)1 (Asn)1. UDP-D-xylose + G00015 <=> UDP + G00179 (R06016, EC 2.4.2.38). Catalysed by glycoprotein 2-beta-D-xylosyltransferase: 106345988, 111211577.
  (GlcNAc)4 (Man)3 (Xyl)1 (Asn)1 => (GlcNAc)4 (LFuc)1 (Man)3 (Xyl)1 (Asn)1. GDP-L-fucose + G00179 <=> GDP + G13056 (R09318, EC 2.4.1.214). Catalysed by glycoprotein 3-alpha-L-fucosyltransferase: 106346129, 106406562, 106416618, 106418732, 106428330, 106439064, 111204765, 111216211, 125608922.
  (GlcNAc)3 (LFuc)1 (Man)3 (Asn)1 => (GlcNAc)3 (LFuc)2 (Man)3. GDP-L-fucose + G10770 <=> GDP + G05477 (R11318, EC 2.4.1.214). Catalysed by glycoprotein 3-alpha-L-fucosyltransferase: 106346129, 106406562, 106416618, 106418732, 106428330, 106439064, 111204765, 111216211, 125608922.
  UDP-N-acetyl-D-glucosamine + N-Acetyl-D-glucosaminyldiphosphodolichol <=> UDP + N,N'-Chitobiosyldiphosphodolichol (R05970, EC 2.4.1.141). Catalysed by beta-1,4-N-acetylglucosaminyltransferase: 106437451, 111215045; beta-1,4-N-acetylglucosaminyltransferase: 106360861, 106391881, 106410887, 106423574, 106430632, 106440190, 111200928, 111215166.
  GDP-D-mannose + N,N'-Chitobiosyldiphosphodolichol <=> GDP + G00003 (R05972, EC 2.4.1.142). Catalysed by beta-1,4-mannosyltransferase: 106346759, 106365597, 106415989, 106416106.
  GDP-D-mannose + G00003 <=> GDP + G00004 (R05973, EC 2.4.1.132). Catalysed by alpha-1,3/alpha-1,6-mannosyltransferase: 106354674, 125589180.
  G00005 + GDP-D-mannose <=> G10526 + GDP (R06127, EC 2.4.1.131). Catalysed by alpha-1,2-mannosyltransferase: 106397173, 106450839.
  G10526 + GDP-D-mannose <=> G00006 + GDP (R06128, EC 2.4.1.131). Catalysed by alpha-1,2-mannosyltransferase: 106397173, 106450839.
  GDP-D-mannose + G00004 <=> GDP + G00005 (R06238, EC 2.4.1.257). Catalysed by alpha-1,3/alpha-1,6-mannosyltransferase: 106354674, 125589180.
  Dolichyl phosphate D-mannose + G00006 <=> Dolichyl phosphate + G10595 (R06258, EC 2.4.1.258). Catalysed by alpha-1,3-mannosyltransferase: 106390417, 106450414.
  Dolichyl phosphate D-mannose + G10596 <=> Dolichyl phosphate + G10597 (R06260, EC 2.4.1.260). Catalysed by alpha-1,6-mannosyltransferase: 106370825, 106400825, 106426032, 106434177.
  Dolichyl phosphate D-mannose + G10597 <=> Dolichyl phosphate + G00007 (R06261, EC 2.4.1.261). Catalysed by alpha-1,2-mannosyltransferase: 106346739, 106365573, 106387598, 106387601, 106411958.

## Interactions and regulation (reference wiring, genes placed by orthology)
  Key: -> activation, -| inhibition, => induced expression, =| repressed expression, --- binding, -+- dissociation, ..> indirect effect, -/- lost interaction, ... state change.
  106361602 [MAN1B] group (106361602 [MAN1B], 106367368 [MAN1B], 106375950 [MAN1B], 111212331 [MAN1B]) is linked to 106346055 [MAN1A_C] group (106346055 [MAN1A_C], 106360494 [MAN1A_C], 106389364 [MAN1A_C], 106402118 [MAN1A_C], 106406391 [MAN1A_C], 106421961 [MAN1A_C], 106424479 [MAN1A_C], 106427496 [MAN1A_C], 125603087 [MAN1A_C]) (relation type not given)
  106346055 [MAN1A_C] group is linked to 106433266 [MGAT1]/106435542 [MGAT1] (relation type not given)
  106390604 [MGAT2]/106426753 [MGAT2]/106439791 [MGAT2] is linked to 106345988 [XYLT]/111211577 [XYLT] (relation type not given)
  106345988 [XYLT]/111211577 [XYLT] is linked to 106346129 [glycoprotein 3-alpha-L-fucosyltransferase] group (106346129 [glycoprotein 3-alpha-L-fucosyltransferase], 106406562 [glycoprotein 3-alpha-L-fucosyltransferase], 106416618 [glycoprotein 3-alpha-L-fucosyltransferase], 106418732 [glycoprotein 3-alpha-L-fucosyltransferase], 106428330 [glycoprotein 3-alpha-L-fucosyltransferase], 106439064 [glycoprotein 3-alpha-L-fucosyltransferase], 111204765 [glycoprotein 3-alpha-L-fucosyltransferase], 111216211 [glycoprotein 3-alpha-L-fucosyltransferase], 125608922 [glycoprotein 3-alpha-L-fucosyltransferase]) (relation type not given)
  106346129 [glycoprotein 3-alpha-L-fucosyltransferase] group is linked to 106358093 [GALT1]/106378582 [GALT1] and 106367520 [HEXA_B] group (106367520 [HEXA_B], 106420150 [HEXA_B], 106426280 [HEXA_B], 106445346 [HEXA_B], 111197814 [HEXA_B]) (relation type not given)
  106358093 [GALT1]/106378582 [GALT1] is linked to 106354190 [FUT13]/106376816 [FUT13] (relation type not given)
  106354190 [FUT13]/106376816 [FUT13] is linked to 106367520 [HEXA_B] group (relation type not given)

## Other genes on the map
  106367520: beta-hexosaminidase 1 [K12373; EC 3.2.1.52]
  106420150: beta-hexosaminidase 2 [K12373; EC 3.2.1.52]
  106426280: beta-hexosaminidase 3 [K12373; EC 3.2.1.52]
  106445346: beta-hexosaminidase 1-like [K12373; EC 3.2.1.52]
  111197814: beta-hexosaminidase 3 [K12373; EC 3.2.1.52]
  106354190: alpha-(1,4)-fucosyltransferase [K14412; EC 2.4.1.65]
  106376816: alpha-(1,4)-fucosyltransferase [K14412; EC 2.4.1.65]
  106358093: beta-1,3-galactosyltransferase GALT1 [K14413; EC 2.4.1.-]
  106378582: beta-1,3-galactosyltransferase GALT1 [K14413; EC 2.4.1.-]

## Modules complete in this genome
  N-glycosylation by oligosaccharyltransferase (M00072)
